# Solute transport > carrier-mediated transport > VIT family

Organism: Solanum tuberosum
Source: MapMan bin assignment (PLAZA 5.0)

Solute transport > carrier-mediated transport > VIT family > metal cation transporter (VIT) (2):
- LOC102592597 (vacuolar iron transporter 1)
- LOC102597260 (protein CCC1-like)

Solute transport > carrier-mediated transport > VIT family > metal cation transporter (MEB) (2):
- LOC102584554 (membrane protein of ER body 2-like)
- PGSC0003DMG400000570

Solute transport > carrier-mediated transport > VIT family > iron cation transporter (VTL) (10):
- LOC102581952 (uncharacterized LOC102581952)
- LOC102580418 (vacuolar iron transporter homolog 4-like)
- LOC102592810 (vacuolar iron transporter homolog 4-like)
- LOC107058477 (vacuolar iron transporter homolog 1-like)
- LOC102581765 (vacuolar iron transporter homolog 4-like)
- LOC102581101 (vacuolar iron transporter homolog 4-like)
- LOC102580762 (vacuolar iron transporter homolog 4-like)
- LOC107061413 (vacuolar iron transporter homolog 4-like)
- PGSC0003DMG400029769
- LOC102580357 (vacuolar iron transporter homolog 1-like)

Identifier: 24.2.12
Parent bin: Solute transport > carrier-mediated transport
Child terms with annotated genes: Solute transport > carrier-mediated transport > VIT family > metal cation transporter (VIT) (2); Solute transport > carrier-mediated transport > VIT family > metal cation transporter (MEB) (2); Solute transport > carrier-mediated transport > VIT family > iron cation transporter (VTL) (10)
